Pathway: Acarbose and validamycin biosynthesis - Polynucleobacter paludilacus
KEGG pathway ppal00525
Organism: Polynucleobacter paludilacus (Prokaryotes > Bacteria > Betaproteobacteria > Polynucleobacter)
Genes are placed on KEGG's reference pathway by orthology. The organism may not use every step.
Class: Metabolism > Biosynthesis of other secondary metabolites

Reactions:
- D-Glucose 1-phosphate => dTDP-glucose. dTTP + D-Glucose 1-phosphate <=> Diphosphate + dTDP-glucose (R02328, EC 2.7.7.24). Catalysed by glucose-1-phosphate thymidylyltransferase: rfbA (AOC06_01330).
- dTDP-glucose => dTDP-4-oxo-6-deoxy-D-glucose. dTDP-glucose <=> dTDP-4-oxo-6-deoxy-D-glucose + H2O (R06513, EC 4.2.1.46). Catalysed by dTDP-glucose 4,6-dehydratase: rfbB (AOC06_01320).

Compounds on the reference map, across all species:
D-Glucose 1-phosphate; dTDP-glucose; dTDP-4-amino-4,6-dideoxy-D-glucose; Acarbose; dTDP-4-oxo-6-deoxy-D-glucose; Validamycin A; 2-epi-5-epi-Valiolone; 2-epi-5-epi-Valiolone 7-phosphate; 5-epi-Valiolone 7-phosphate; 5-epi-Valiolone; 2-Keto-5-epi-valiolone; Valienone; Valienone 7-phosphate; Salbostatin; Cetoniacytone A; Validoxylamine A; alpha-D-Sedoheptulopyranose 7-phosphate; Acarbose 7IV-phosphate; 5-epi-Valiolol 7-phosphate; 1-epi-Valienol 7-phosphate; 1,7-Diphospho-1-epi-valienol; NDP-1-epi-valienol 7-phosphate; dTDP-acarviose-7-phosphate; 1-epi-Valienol 1-phosphate; NDP-1-epi-valienol; Salbostatin 6'-phosphate; Validamine 7-phosphate; Validone 7-phosphate; Validoxylamine A 7'-phosphate; 2-Amino-5-epi-valiolone; 2-Aminovalienone; Cetoniacytone B; Validamycin B; Valienol 1-phosphate; GDP-valienol; Valienol 7-phosphate

Related pathways:
- Pentose phosphate pathway; Amino sugar and nucleotide sugar metabolism
